L-phenylalanine biosynthesis in Gluconobacter wancherniae NBRC 103581

Class: Amino-acid biosynthesis. Proteins placed by automatic annotation (unreviewed entries).

Sub-pathway: phenylpyruvate from prephenate
Step 1 of 1: prephenate dehydratase (EC 4.2.1.51). Genes: GWA01_12350 (A0A511AZ27)
  prephenate + H(+) = 3-phenylpyruvate + CO2 + H2O [RHEA:21648]
